Gut microbiome atlas model msp_0737: Tyrosine metabolism
Organism: unclassified Clostridiales Family XIII. Incertae Sedis (metagenomic species pangenome msp_0737)
6 reactions.
The model file names no subsystems; reactions are grouped by the subsystem or pathway that their identifiers have in BiGG, VMH, KEGG or MetaCyc, so a group may be only a fragment of its pathway.

- H2O + 3-Fumarylpyruvate -> Pyruvate + H+ + Fumarate in the cytosol. 3-Fumarylpyruvate acylhydrolase (EC 3.7.1.5), no gene assigned.
- O2 + Homogentisate -> H+ + 4-Maleylacetoacetate in the cytosol. Homogentisate:oxygen 1,2-oxidoreductase (decyclizing) (EC 1.13.11.5), no gene assigned.
- 4-Maleylacetoacetate <-> Fumarylacetoacetate in the cytosol. 4-Maleylacetoacetate cis-trans-isomerase (EC 5.2.1.2), no gene assigned.
- H2O + Fumarylacetoacetate -> H+ + Fumarate + Acetoacetate in the cytosol. 4-Fumarylacetoacetate fumarylhydrola (EC 3.7.1.2), no gene assigned.
- NADH + O2 + H+ + 4-Hydroxyphenylacetate -> H2O + NAD + Homoprotocatechuate in the cytosol. 4-hydroxyphenylacetate,NADH:oxygen oxidoreductase (3-hydroxylating) (EC 1.14.13.3), no gene assigned.
- NADH + O2 + H+ + 3-Hydroxyphenylacetate -> H2O + NAD + Homoprotocatechuate in the cytosol. 3-Hydroxyphenylacetate,NADH:oxygen oxidoreductase (3-hydroxylating) (EC 1.14.13.3), no gene assigned.